Propanoate metabolism in Capnocytophaga bilenii
Subsystem of 2819369.3 (emmamglass/ProbioticsAndWomensHealth), a genome-scale metabolic model of Capnocytophaga bilenii. It holds 3 reactions and 4 genes.
The model file names no subsystems; reactions are grouped by the subsystem or pathway that their identifiers have in BiGG, VMH, KEGG or MetaCyc, so a group may be only a fragment of its pathway.
Identifiers like achr:C2U31_11105 are KEGG genes, often of other species, which seem to stand in for this genome's matching genes.

1. ATP:propanoate phosphotransferase (rxn28091_c), EC 2.7.2.1, 2.7.2.15
   Propionate + ATP <=> Propionyl phosphate + ADP  (cytosol)
   Genes: achr:C2U31_11105 or capn:CBG49_09770

2. PTAALT-RXN (rxn28107_c), EC 2.3.1.-, 2.3.1.222, 2.3.1.8
   Propionyl-CoA + Phosphate <=> CoA + Propionyl phosphate  (cytosol)
   Genes: col:AM608_01865

3. 1-Aminocyclopropane-1-Carboxylate Deaminase (rxn33042_c), EC 3.5.99.7, 4.1.99.4-
   1-Aminocyclopropane-1-carboxylate + H2O <=> 2-Oxobutyrate + NH3  (cytosol)
   Genes: clk:CGC53_09910